# Or14a258
Organism: Mus musculus (translated from human by orthology)
Evidence: text mining, prediction, high-throughput screens or automatic expansion of pathway diagrams; not curated as such by hand
Identifier: Q7TS03

Text-mined or predicted regulation:
Transcription factors without a cited paper, each regulates transcription of Or14a258: Tal1 [PAZAR, DoRothEA confidence D]